Disease: Developmental Delay with Hypotonia, Myopathy, and Brain Abnormalities
Species: Mus musculus
Database: Rat Genome Database disease ontology annotations
Description: An autosomal recessive disorder characterized by global developmental delay and muscle weakness apparent in infancy. Caused by homozygous mutation in the GOLGA2 gene on chromosome 9q34.
Identifier: DOID:9002066
Synonyms: DEDHMB; GOLGA2-RELATED CONDITION
Parent terms: is a myopathy; is a Muscle Hypotonia; is a Developmental Disabilities
Evidence codes: ISO sequence orthology

Genes annotated directly (1):
- Golga2 (golgin A2): ISO from OMIM; ISO from ClinVar PMID:25741868
